Pathway: Folate transport and metabolism - Oenococcus sp. UCMA 16435
KEGG pathway oen04981
Organism: Oenococcus sp. UCMA 16435 (Prokaryotes > Bacteria > Bacilli > Oenococcus)
The steps and any description are KEGG's general ones. This genome's genes are matched to them by orthology.
Class: Organismal Systems > Digestive system

Genes:
* DSM07_02055: 5-formyltetrahydrofolate cyclo-ligase [K01934; EC 6.3.3.2]
* DSM07_00840: dihydrofolate reductase [K00287; EC 1.5.1.3]
* DSM07_02060: serine hydroxymethyltransferase [K00600; EC 2.1.2.1]
* DSM07_02040: thymidylate synthase [K00560; EC 2.1.1.45]
